Organism: Quercus lobata
Source: ValleyoakCyc enzyme list, placed on PMN pathways by enzyme name (computationally predicted pathway/genome database)

Reactions in order:
1. gibberellin A12 + 2-oxoglutarate + dioxygen => gibberellin A15 (open lactone form) + succinate + CO2 (EC 1.14.11)
   enzyme: (gibberellin-12), 2-oxoglutarate:oxygen oxidoreductase, encoded by QL08P048856, QL08P051281, QL10P042454, QL11P038715, QL11P038914, QL11P038937, QL11P040219, QL12P009593
2. gibberellin A15 (open lactone form) + dioxygen + 2-oxoglutarate => gibberellin A24 + H2O + CO2 + succinate (EC 1.14.11)
   enzyme: (gibberellin-15), 2-oxoglutarate:oxygen oxidoreductase, encoded by QL08P048856, QL08P051281, QL10P042454, QL11P038715, QL11P038914, QL11P038937, QL11P040219, QL12P009593
3. gibberellin A24 + dioxygen + 2-oxoglutarate => H+ + gibberellin A9 + 2 CO2 + succinate (EC 1.14.11)
   enzyme: (gibberellin-24), 2-oxoglutarate:oxygen oxidoreductase, encoded by QL07P044586, QL08P048856, QL08P051281, QL08P056022, QL10P042454, QL02P047494, QL02P051854, QL11P002540, QL11P038715, QL11P038914, QL11P038937, QL11P040219, QL12P009593
4. gibberellin A9 + 2-oxoglutarate + dioxygen => gibberellin A4 + succinate + CO2 (EC 1.14.11)
   no enzyme is linked to this step in the database
5. gibberellin A24 + 2-oxoglutarate + dioxygen => H+ + gibberellin A25 + CO2 + succinate (EC 1.14.11)
   no enzyme is linked to this step in the database
   follows step 2
6. gibberellin A25 + 2-oxoglutarate + dioxygen => gibberellin A13 + succinate + CO2 (EC 1.14.11)
   no enzyme is linked to this step in the database
7. gibberellin A24 + 2-oxoglutarate + dioxygen => gibberellin A36 + succinate + CO2 (EC 1.14.11)
   no enzyme is linked to this step in the database
   follows step 2

Genes (13): QL08P048856, QL08P051281, QL10P042454, QL11P038715, QL11P038914, QL11P038937, QL11P040219, QL12P009593, QL07P044586, QL08P056022, QL02P047494, QL02P051854, QL11P002540

The pathway described above is: gibberellin biosynthesis I (non C-3, non C-13 hydroxylation)

Identifier: PWY-5070
Synonyms: gibberellin biosynthesis I (late C-3 hydroxylation); gibberellin biosynthesis I (late C-13 hydroxylation)
Pathway class: Gibberellin biosynthesis
Linked pathways: gibberellin A12 -> GA12 biosynthesis
Evidence in the reference record: experimental
References: PMID 5638147, 11986764, 15075394

Summary (from the reference record of this pathway):
General Information: At the time of this review, 136 fully characterized gibberellins (starting with GA1 [PMID 5638147]) have been identified in more than a hundred vascular plant species, seven bacteria and seven fungi [PMID 11986764]. Of these gibberellins only a few have biological activity. Many of the GAs identified early in the history of the discovery of these hormones are the ones which possess the highest biological activity. These include GA1, GA3, GA4, GA5, GA6 and GA7. GA1 is the most active GA for stem elongation in Zea mays and Pisum sativum, while GA4 is the most active GA in Cucurbitaceae and in Arabidopsis thaliana. GA3 (gibberellic acid), on the other hand, has been identified in more than 40 plants and is the major GA in the fungus Gibberella fujikuroi. GA3 is used commercially to promote seed germination, stem elongation and fruit growth. In Lolium, GA5 and GA6 have been shown to enhance flowering, whilst GA1 and GA4 enhanced stem elongation [PMID 12475622]. Gibberellins are diterpenes which, in higher plants, are synthesized in the plastids from glyceraldehyde-3-phosphate and pyruvate via the isopentenyl diphosphate (IPP). They all have either 19 or 20 carbon units grouped into either four or five ring systems (see C20 skeleton and C19 skeleton, respectively). The fifth ring is a lactone ring. GAs containing a tetracyclic ent-gibberellane structure (C20 skeleton) are called C20-GAs, whereas GAs containing a pentacyclic 20-nor-ent-gibberellane structure (C19 skeleton) are called C19-GAs. C20-GAs do not usually have biological activity but can be metabolized to active C19-GAs (note that not all C19-GAs are bioactive). Gibberellins are believed to be synthesized in young tissues of the shoot and also the developing seed. It is uncertain whether young root tissues also produce gibberellins. There is also some evidence that leaves may be the source of some biosynthesis. Active gibberellins show many physiological effects, each depending on the type of gibberellin present as well as the species of plant. Some of the physiological processes stimulated by gibberellins are: i) stimulation of stem elongation by stimulating cell division and elongation, ii) stimulation of bolting/flowering in response to long days, iii) interruption of seed dormancy in plants requiring stratification or light to induce germination, iv) stimulation of enzyme production (α-amylases) in germinating cereal grains for mobilization of seed reserves, v) induction of maleness in dioecious flowers (sex expression), vi) parthenocarpic (seedless) fruit development, and vii) delay of senescence in leaves and citrus fruits. Certain commercial chemicals which are used to stunt growth do so in part because they block the synthesis of gibberellins. Some of these chemicals are phosphon D, amo-1618, cycocel, ancymidol and paclobutrazol (more inhibitors of GA biosynthesis can be found in ). During active growth, the plant will maintain giberellin homeostasis by metabolizing most gibberellins by rapid hydroxylation to inactive conjugates. Active gibberellin A3 is degraded much slower which helps to explain the symptoms observed in the disease bakanae caused by the rice pathogen Gibberella fujikuroi. This pathogen produces large amounts of GA3 which it secretes. Inactive conjugates might be stored or translocated via the phloem and xylem before their release (activation) at the proper time and in the proper tissue. This Pathways: GA12, the first true gibberellin is synthesized in plastids (see GA12 biosynthesis). It is then further oxidized in the cytosol to a wide range of gibberellins. Depending on the sequence of hydroxylation at the 3β- and 13-positions, parallel pathways branch from GA12 to the C19-GAs, the number and prevalence of these branch pathways varying from species to species. The presence of the non 3, 13-hydroxylation branch pathway (also known as late 3, 13-hydroxylation), a pathway originating from GA12 and leading to the hydroxylated C19 GA4 has been demonstrated in many species including rice, wheat and Arabidopsis thaliana [PMID 15075394, 16160850, 2236013]. Enzymes: The reactions of this pathway are catalyzed by 2-oxoglutarate-dependent dioxygenases. The first enzyme, gibberellin 20-oxidase, catalyzes the removal of C-20, thereby forming the C19-skeleton in GA4. This enzyme performs the sequential oxidation of C-20 to the alcohol and aldehyde, followed by the removal of the C atom through formation of the 4, 10-lactone ring. The alcohol intermediate (GA15) must be in its open lactone form (free alcohol) to be catalyzed by the enzyme. It is however extracted from plants in its closed δ-lactone form (gibberellin A15 (closed lactone form)) which is no longer oxidized by GA20-oxidases. Although it is not certain whether this form occurs naturally in planta or is an artifact of the extraction procedure, it is interesting to note that spinach cell-free extracts contain an enzyme able to catalyze the conversion of the δ-lactone form to its free alcohol form. Additional oxidation reactions leading to the formation of growth-active GAs such as GA4 are performed by gibberellin 3-oxidases which, depending on the species, are varyingly regiospecific.
